A KEGG organism pathway
Organism: Eumetopias jubatus (Steller sea lion) (Eukaryotes > Animals > Mammals > Carnivora)
The steps and any description are KEGG's general ones. This genome's genes are matched to them by orthology.

Interactions and regulation (reference wiring, genes placed by orthology):
* Key: -> activation, -| inhibition, => induced expression, =| repressed expression, --- binding, -+- dissociation, ..> indirect effect, -/- lost interaction, ... state change.
* TP53 -> SCO2 (indirect effect)
* SIRT6 -| MYC; HIF1A
* KIT group (KIT, MET, RET, EGFR, ERBB2, NTRK1, NTRK3, PDGFRA, PDGFRB, FGFR1, FGFR2, FGFR3, FLT3) -> HRAS/KRAS/NRAS (indirect effect)
* HRAS/KRAS/NRAS -> RAF1
* RAF1 -> MAP2K1/MAP2K2 (phosphorylation)
* MAP2K1/MAP2K2 -> MAPK1/MAPK3 (phosphorylation)
* MAPK1/MAPK3 -> MYC (phosphorylation)
* MYC => GLS2/GLS; SLC1A5; SLC2A2; SLC2A1; HK3 group (HK3, HK1, HKDC1, HK2); PGAM2/PGAM1; PKM; LDHB group (LDHB, LDHAL6A, LDHC, 114200222 [LDH], 114200796 [LDH], 114202952 [LDH], 114207015 [LDH], 114207406 [LDH], 114208265 [LDH], 114209302 [LDH], 114209517 [LDH], 114209521 [LDH], 114209852 [LDH], 114210741 [LDH], 114211052 [LDH], 114215902 [LDH], 114217474 [LDH], 114219984 [LDH], 114220974 [LDH], 114221019 [LDH], 114222152 [LDH], 114223980 [LDH])
* TP53 -/- SCO2
* TP53 -/- 114203605 [G6PD]/114203606 [G6PD]; SLC2A1/SLC2A2
* SIRT6 -/- MYC; HIF1A
* HIF1A => SLC2A1; HK3 group; PGAM2/PGAM1; LDHB group; PKM; PFKP/PFKM/PFKL; PDK1
* EGFR -> PIK3CB group (PIK3CB, PIK3CA, PIK3CD, PIK3R3, PIK3R1, PIK3R2) (indirect effect)
* PIK3CB group -> AKT2 group (AKT2, AKT1, AKT3, 114203265 [AKT]) (indirect effect)
* AKT2 group -> MTOR (indirect effect)
* MTOR -> HIF1A; SLC7A5 (indirect effect)
* ERBB2 -> PIK3CB group (indirect effect)
* MET -> PIK3CB group (indirect effect)
* TP53 -/- TIGAR; PTEN/114210281 [PTEN]
* PDK1 -| PDHA2/PDHA1/PDHB

Genes:
* 114200222: L-lactate dehydrogenase B chain [K00016; EC 1.1.1.27]
* 114200796: L-lactate dehydrogenase A chain-like [K00016; EC 1.1.1.27]
* 114202952: L-lactate dehydrogenase B chain-like [K00016; EC 1.1.1.27]
* 114207015: L-lactate dehydrogenase B chain-like [K00016; EC 1.1.1.27]
* 114207406: L-lactate dehydrogenase A chain-like isoform X1 [K00016; EC 1.1.1.27]
* 114208265: L-lactate dehydrogenase A chain isoform X1 [K00016; EC 1.1.1.27]
* 114209302: L-lactate dehydrogenase A-like 6A [K00016; EC 1.1.1.27]
* 114209517: L-lactate dehydrogenase A chain-like isoform X1 [K00016; EC 1.1.1.27]
* 114209521: L-lactate dehydrogenase B chain-like [K00016; EC 1.1.1.27]
* 114209852: L-lactate dehydrogenase A-like 6B isoform X1 [K00016; EC 1.1.1.27]
* 114210741: L-lactate dehydrogenase A chain-like isoform X1 [K00016; EC 1.1.1.27]
* 114211052: L-lactate dehydrogenase A chain-like isoform X1 [K00016; EC 1.1.1.27]
* 114215902: L-lactate dehydrogenase A chain-like isoform X1 [K00016; EC 1.1.1.27]
* LDHB (114216646): L-lactate dehydrogenase B chain [K00016; EC 1.1.1.27]
* 114217474: L-lactate dehydrogenase A chain-like [K00016; EC 1.1.1.27]
* LDHAL6A (114219980): LOW QUALITY PROTEIN: L-lactate dehydrogenase A-like 6A [K00016; EC 1.1.1.27]
* 114219984: L-lactate dehydrogenase A chain-like [K00016; EC 1.1.1.27]
* LDHC (114219994): L-lactate dehydrogenase C chain isoform X1 [K00016; EC 1.1.1.27]
* 114220974: L-lactate dehydrogenase B chain-like [K00016; EC 1.1.1.27]
* 114221019: L-lactate dehydrogenase B chain-like [K00016; EC 1.1.1.27]
* 114222152: L-lactate dehydrogenase A chain-like isoform X1 [K00016; EC 1.1.1.27]
* 114223980: L-lactate dehydrogenase B chain-like [K00016; EC 1.1.1.27]
* IDH1 (114215995): isocitrate dehydrogenase [NADP] cytoplasmic [K00031; EC 1.1.1.42]
* IDH2 (114223260): isocitrate dehydrogenase [NADP], mitochondrial isoform X1 [K00031; EC 1.1.1.42]
* 114203605: glucose-6-phosphate 1-dehydrogenase isoform X1 [K00036; EC 1.1.1.49, 1.1.1.363]
* 114203606: glucose-6-phosphate 1-dehydrogenase isoform X1 [K00036; EC 1.1.1.49, 1.1.1.363]
* PDHA2 (114220134): pyruvate dehydrogenase E1 component subunit alpha, testis-specific form, mitochondrial isoform X1 [K00161; EC 1.2.4.1]
* PDHA1 (114223582): pyruvate dehydrogenase E1 component subunit alpha, somatic form, mitochondrial [K00161; EC 1.2.4.1]
* PDHB (114214674): pyruvate dehydrogenase E1 component subunit beta, mitochondrial [K00162; EC 1.2.4.1]
* HK3 (114208634): hexokinase-3 isoform X1 [K00844; EC 2.7.1.1]
* HK1 (114214114): hexokinase-1 [K00844; EC 2.7.1.1]
* HKDC1 (114214160): putative hexokinase HKDC1 [K00844; EC 2.7.1.1]
* HK2 (114218963): hexokinase-2 [K00844; EC 2.7.1.1]
* PFKP (114217731): ATP-dependent 6-phosphofructokinase, platelet type isoform X1 [K00850; EC 2.7.1.11]
* PFKM (114224062): ATP-dependent 6-phosphofructokinase, muscle type [K00850; EC 2.7.1.11]
* PFKL (114226395): ATP-dependent 6-phosphofructokinase, liver type [K00850; EC 2.7.1.11]
* PKM (114206544): pyruvate kinase PKM isoform X1 [K00873; EC 2.7.1.40]
* PIK3CB (114205617): phosphatidylinositol 4,5-bisphosphate 3-kinase catalytic subunit beta isoform isoform X1 [K00922; EC 2.7.1.153]
* PIK3CA (114206954): phosphatidylinositol 4,5-bisphosphate 3-kinase catalytic subunit alpha isoform [K00922; EC 2.7.1.153]
* PIK3CD (114213130): phosphatidylinositol 4,5-bisphosphate 3-kinase catalytic subunit delta isoform isoform X1 [K00922; EC 2.7.1.153]
* PTEN (114210280): phosphatidylinositol 3,4,5-trisphosphate 3-phosphatase and dual-specificity protein phosphatase PTEN [K01110; EC 3.1.3.16, 3.1.3.48, 3.1.3.67]
* 114210281: phosphatidylinositol 3,4,5-trisphosphate 3-phosphatase and dual-specificity protein phosphatase PTEN-like [K01110; EC 3.1.3.16, 3.1.3.48, 3.1.3.67]
* GLS2 (114215078): glutaminase liver isoform, mitochondrial [K01425; EC 3.5.1.2]
* GLS (114223935): glutaminase kidney isoform, mitochondrial isoform X1 [K01425; EC 3.5.1.2]
* PGAM2 (114202270): phosphoglycerate mutase 2 [K01834; EC 5.4.2.11]
* PGAM1 (114205296): phosphoglycerate mutase 1 [K01834; EC 5.4.2.11]
* PIK3R3 (114224308): phosphatidylinositol 3-kinase regulatory subunit gamma [K02649]
* PIK3R1 (114224631): phosphatidylinositol 3-kinase regulatory subunit alpha isoform X1 [K02649]
* PIK3R2 (114226659): phosphatidylinositol 3-kinase regulatory subunit beta [K02649]
* HRAS (114201560): GTPase HRas isoform X1 [K02833]
* NTRK1 (114198649): high affinity nerve growth factor receptor isoform X1 [K03176; EC 2.7.10.1]
* EGFR (114213645): epidermal growth factor receptor isoform X1 [K04361; EC 2.7.10.1]
* FGFR1 (114224838): fibroblast growth factor receptor 1 isoform X1 [K04362; EC 2.7.10.1]
* PDGFRA (114206758): platelet-derived growth factor receptor alpha [K04363; EC 2.7.10.1]
* RAF1 (114207692): RAF proto-oncogene serine/threonine-protein kinase isoform X1 [K04366; EC 2.7.11.1]
* MAP2K1 (114206298): dual specificity mitogen-activated protein kinase kinase 1 [K04368; EC 2.7.12.2]
* MAP2K2 (114226331): dual specificity mitogen-activated protein kinase kinase 2 [K04369; EC 2.7.12.2]
* MAPK1 (114202353): mitogen-activated protein kinase 1 [K04371; EC 2.7.11.24]
* MAPK3 (114214409): mitogen-activated protein kinase 3 [K04371; EC 2.7.11.24]
* MYC (114211166): myc proto-oncogene protein isoform X1 [K04377]
* TP53 (114225325): cellular tumor antigen p53 isoform X1 [K04451]
* 114203265: RAC-beta serine/threonine-protein kinase [K04456; EC 2.7.11.1]
* AKT2 (114203268): RAC-beta serine/threonine-protein kinase [K04456; EC 2.7.11.1]
* AKT1 (114206518): RAC-alpha serine/threonine-protein kinase isoform X1 [K04456; EC 2.7.11.1]
* AKT3 (114215523): RAC-gamma serine/threonine-protein kinase isoform X1 [K04456; EC 2.7.11.1]
* ERBB2 (114198487): receptor tyrosine-protein kinase erbB-2 [K05083; EC 2.7.10.1]
* PDGFRB (114211916): platelet-derived growth factor receptor beta isoform X1 [K05089; EC 2.7.10.1]
* KIT (114206819): mast/stem cell growth factor receptor Kit isoform X1 [K05091; EC 2.7.10.1]
* FLT3 (114212788): receptor-type tyrosine-protein kinase FLT3 isoform X1 [K05092; EC 2.7.10.1]
* FGFR2 (114223046): fibroblast growth factor receptor 2 [K05093; EC 2.7.10.1]
* FGFR3 (114196996): fibroblast growth factor receptor 3 isoform X1 [K05094; EC 2.7.10.1]
* MET (114210625): hepatocyte growth factor receptor [K05099; EC 2.7.10.1]
* NTRK3 (114223284): NT-3 growth factor receptor isoform X1 [K05101; EC 2.7.10.1]
* RET (114205290): proto-oncogene tyrosine-protein kinase receptor Ret [K05126; EC 2.7.10.1]
* SLC1A5 (114197175): solute carrier family 1 (neutral amino acid transporter), member 5 [K05616]
* MTOR (114213180): serine/threonine-protein kinase mTOR isoform X1 [K07203; EC 2.7.11.1]
* SLC2A1 (114224204): solute carrier family 2, facilitated glucose transporter member 1 [K07299]
* SLC2A2 (114207055): solute carrier family 2, facilitated glucose transporter member 2 isoform X1 [K07593]
* KRAS (114216565): GTPase KRas isoform X1 [K07827]
* NRAS (114207931): GTPase NRas [K07828]
* SLC16A3 (114216116): MFS transporter, MCT family, solute carrier family 16 (monocarboxylic acid transporters), member 3 [K08180]
* HIF1A (114217524): hypoxia-inducible factor 1 alpha [K08268]
* SIRT3 (114201523): NAD-dependent protein deacetylase sirtuin-3, mitochondrial isoform X1 [K11413; EC 2.3.1.286]
* SIRT6 (114226327): NAD-dependent protein deacetylase sirtuin-6 isoform X1 [K11416; EC 2.3.1.286]
* PDK1 (114225916): pyruvate dehydrogenase (acetyl-transferring) kinase isozyme 1, mitochondrial isoform X1 [K12077; EC 2.7.11.2]
* GCK (114202278): glucokinase isoform X1 [K12407; EC 2.7.1.2]
* SLC7A5 (114203928): solute carrier family 7 (L-type amino acid transporter), member 5 [K13780]
* TIGAR (114222619): fructose-2,6-bisphosphatase TIGAR [K14634; EC 3.1.3.46]
* SCO2 (114218432): protein SCO2 [K23755]

This pathway is Central carbon metabolism in cancer - Eumetopias jubatus (Steller sea lion).
KEGG pathway eju05230
Class: Human Diseases > Cancer: overview
